Cysteine biosynthesis in Candidatus Ruthia magnifica Cm Calyptogena magnifica

Genome GCF_000015105.1 (Gammaproteobacteria); 3 of 8 orthologous groups present.

- MET3, Sulfate adenylyltransferase small subunit (COG2046; EC 2.7.7.4): RMAG_RS00465 (WP_011737510.1, 402 aa)
- CysE, Serine acetyltransferase (COG1045; EC 2.3.1.30): RMAG_RS02895 (WP_011737955.1, 232 aa)
- CysK, Cysteine synthase (COG0031; EC 2.5.1.47): RMAG_RS03815 (WP_011738124.1, 295 aa)
Not found in this genome: CysN (COG2895), CysC (COG0529), CysH (COG0175), CysJ (COG0369), CysI (COG0155)
